# Streptomycin biosynthesis - Hyphomicrobium sp. MC1
KEGG pathway hmc00521
Organism: Hyphomicrobium sp. MC1 (Prokaryotes > Bacteria > Alphaproteobacteria > Hyphomicrobium)
Derived from the reference map by orthology, which does not show that the pathway is active here.
Class: Metabolism > Biosynthesis of other secondary metabolites

[dTDP-L-Rha biosynthesis, Glc-1P => dTDP-L-Rha (module M00793, complete in this genome)]
1) D-Glucose 1-phosphate => dTDP-glucose. dTTP + D-Glucose 1-phosphate <=> Diphosphate + dTDP-glucose (R02328, EC 2.7.7.24). Catalysed by glucose-1-phosphate thymidylyltransferase: rfbA (HYPMC_1812).
2) dTDP-glucose => dTDP-4-oxo-6-deoxy-D-glucose. dTDP-glucose <=> dTDP-4-oxo-6-deoxy-D-glucose + H2O (R06513, EC 4.2.1.46). Catalysed by dTDP-glucose 4,6-dehydratase: rffG (HYPMC_1814).
3) dTDP-4-oxo-6-deoxy-D-glucose <=> dTDP-4-dehydro-beta-L-rhamnose (R06514, EC 5.1.3.13). Catalysed by dTDP-4-dehydrorhamnose 3,5-epimerase: rfbC (HYPMC_1815), HYPMC_1816, rfbC (HYPMC_1825).
4) dTDP-4-dehydro-beta-L-rhamnose => dTDP-L-rhamnose. dTDP-L-rhamnose + NADP+ <=> dTDP-4-dehydro-beta-L-rhamnose + NADPH + H+ (R02777, EC 1.1.1.133). Catalysed by dTDP-4-dehydrorhamnose reductase: rfbD (HYPMC_1813).

[Further reactions]
  D-Glucose 1-phosphate <=> D-Glucose 6-phosphate (R08639, EC 5.4.2.2). Catalysed by phosphomannomutase / phosphoglucomutase: HYPMC_2323.
  1D-myo-Inositol 3-phosphate => myo-Inositol. 1D-myo-Inositol 3-phosphate + H2O <=> myo-Inositol + Orthophosphate (R01187, EC 3.1.3.25). Catalysed by myo-inositol-1(or 4)-monophosphatase: suhB (HYPMC_0990).

[Modules complete in this genome]
  dTDP-L-Rha biosynthesis, Glc-1P => dTDP-L-Rha (M00793)
